Glutathione metabolism in unclassified Roseburia (metagenomic species pangenome msp_0441)
Subsystem of Gut microbiome atlas model msp_0441, a genome-scale metabolic model of unclassified Roseburia (metagenomic species pangenome msp_0441). It holds 5 reactions.
The model file names no subsystems; reactions are grouped by the subsystem or pathway that their identifiers have in BiGG, VMH, KEGG or MetaCyc, so a group may be only a fragment of its pathway.

1. Isocitrate:NADP+ oxidoreductase (decarboxylating), EC 1.1.1.42
   NADP + Isocitrate -> NADPH + CO2 + 2-Oxoglutarate  (cytosol)

2. glutathione hydralase (periplasmic), EC 2.3.2.2, 3.4.11.4
   H2O + GSH <-> L-Glutamate + Cys-Gly  (cytosol)

3. membrane alanyl aminopeptidase, EC 3.4.11.2, 3.4.11.1, 3.4.11.23, 3.4.13.3
   H2O + Cys-Gly <-> Glycine + L-Cysteine  (cytosol)

4. 2'-deoxyribonucleoside-diphosphate:tryparedoxin-disulfide, EC 1.17.4.1
   H2O + 2'-Deoxyribonucleoside diphosphate + Tryparedoxin disulfide -> 2 H+ + Ribonucleoside diphosphate + Tryparedoxin  (cytosol)

5. 2'-deoxyribonucleoside-diphosphate:trypanothione-disulfide, EC 1.17.4.1
   TSH + Ribonucleoside diphosphate -> H2O + TSST + 2'-Deoxyribonucleoside diphosphate  (cytosol)